One subsystem of Gut microbiome atlas model msp_0861, a genome-scale metabolic model of unclassified Oscillibacter (metagenomic species pangenome msp_0861): 9 reactions.
The model file names no subsystems; reactions are grouped by the subsystem or pathway that their identifiers have in BiGG, VMH, KEGG or MetaCyc, so a group may be only a fragment of its pathway.

- UDP-glucose ⇌ UDP-galactose in the cytosol. UDPglucose 4-epimerase (EC 5.1.3.2), no gene assigned.
- UDP-glucose + D-Galactose 1-phosphate ⇌ UDP-galactose + Glucose-1-phosphate in the cytosol. UDPglucose:alpha-D-galactose-1-phosphate uridylyltransferase (EC 2.7.7.12), no gene assigned.
- H2O + Sucrose → D-Glucose + D-Fructose in the cytosol. alpha-D-Glucoside glucohydrolase (EC 3.2.1.20, 3.2.1.26, 3.2.1.48), no gene assigned.
- ATP + Galactose → ADP + D-Galactose 1-phosphate in the cytosol. ATP:D-galactose 1-phosphotransferase (EC 2.7.1.6), no gene assigned.
- D-Galactonate → H2O + 2-Dehydro-3-deoxy-D-galactonate in the cytosol. D-Galactonate hydro-lyase (EC 4.2.1.6), no gene assigned.
- ATP + D-Tagatose 6-phosphate → ADP + D-Tagatose 1,6-biphosphate in the cytosol. ATP:D-tagatose-6-phosphate 1-phosphotransferase (EC 2.7.1.11, 2.7.1.144, 2.7.1.145, 2.7.1.56), no gene assigned.
- ITP + D-Tagatose 6-phosphate ⇌ IDP + D-Tagatose 1,6-biphosphate in the cytosol. ITP:D-Tagatose 6-phosphate 1-phosphotransferase (EC 2.7.1.11), no gene assigned.
- CTP + D-Tagatose 6-phosphate → CDP + D-Tagatose 1,6-biphosphate in the cytosol. CTP:D-Tagatose 6-phosphate 1-phosphotransferase (EC 2.7.1.11), no gene assigned.
- UTP + D-Tagatose 6-phosphate → UDP + D-Tagatose 1,6-biphosphate in the cytosol. UTP:D-Tagatose 6-phosphate 1-phosphotransferase (EC 2.7.1.11), no gene assigned.

Subsystem: Galactose metabolism